# Exopolysaccharide biosynthesis - Mesorhizobium jarvisii
KEGG pathway mjr00543
Organism: Mesorhizobium jarvisii (Prokaryotes > Bacteria > Alphaproteobacteria > Mesorhizobium)
Projected from a reference pathway through KEGG orthologs, so not all of it need apply to this organism.
Class: Metabolism > Glycan biosynthesis and metabolism

[Genes]
* cysE (EB229_24170): serine O-acetyltransferase [K00640; EC 2.3.1.30]
* EB229_01290: sugar transferase [K16566]
* EB229_01195: glycosyltransferase family 2 protein [K16557; EC 2.4.-.-]
* EB229_01200: glycosyl transferase family 1 [K16558; EC 2.-.-.-]
* EB229_01190: glycosyltransferase family 2 protein [K16556; EC 2.4.-.-]
* EB229_25015: acyltransferase [K16568]
* EB229_01185: glycosyltransferase family 2 protein [K16555; EC 2.4.-.-]
* EB229_01245: glycosyltransferase family 2 protein [K16564; EC 2.4.-.-]
